EMBL GEMs Pseudomonas syringae pv tomato str DC3000: Reactions with no subsystem
Organism: Pseudomonas syringae pv tomato str DC3000
14 reactions and 11 genes.

1. Alcohol dehydrogenase (propanol), EC 1.1.1.202
   NAD+ + 1-Propanol <-> H+ + NADH + Propanal  (cytosol)
   Genes: NP_792754.1

2. 4 carboxymuconolactone decarboxylase, EC 4.1.1.44
   4-Carboxymuconolactone -> CO2 + H+ + 5-Oxo-4,5-dihydrofuran-2-acetate  (cytosol)
   Genes: NP_794014.1

3. CYSS2, EC 2.5.1.47
   O-Acetyl-L-serine + Thiosulfate -> Acetate + S-Sulfo-L-cysteine  (cytosol)
   Genes: NP_791517.1

4. Glutaredoxin reductase, EC 1.8.4.2
   Glutaredoxin (oxidized) + 2 Reduced glutathione -> Glutaredoxin (reduced) + Oxidized glutathione  (cytosol)
   Genes: NP_793922.1 or NP_795056.1

5. 3-ketoacyl-CoA thiolase, EC 2.3.1.9
   3-Oxohexanoyl-CoA + CoA -> Acetyl-CoA + Butanoyl-CoA  (cytosol)
   Genes: NP_790591.1 or NP_792954.1 or NP_793296.1

6. Hydroxymethylglutaryl CoA synthase (ir), EC 2.3.3.10
   Acetoacetyl-CoA + Acetyl-CoA + H2O -> CoA + H+ + Hydroxymethylglutaryl CoA  (cytosol)

7. 3-ketoacyl-CoA thiolase, EC 2.3.1.9
   3-Oxooctanoyl-CoA + CoA -> Acetyl-CoA + Hexanoyl-CoA (n-C6:0CoA)  (cytosol)
   Genes: NP_790591.1 or NP_793296.1

8. 3-ketoacyl-CoA thiolase, EC 2.3.1.9
   3-Oxodecanoyl-CoA + CoA -> Acetyl-CoA + Octanoyl-CoA (n-C8:0CoA)  (cytosol)
   Genes: NP_790591.1 or NP_793296.1

9. 3-ketoacyl-CoA thiolase, EC 2.3.1.9
   3-Oxododecanoyl-CoA + CoA -> Acetyl-CoA + Decanoyl-CoA (n-C10:0CoA)  (cytosol)
   Genes: NP_790591.1 or NP_793296.1

10. 3-ketoacyl-CoA thiolase, EC 2.3.1.9
   3-Oxotetradecanoyl-CoA + CoA -> Acetyl-CoA + Dodecanoyl-CoA (n-C12:0CoA)  (cytosol)
   Genes: NP_790591.1 or NP_793296.1

11. 3-ketoacyl-CoA thiolase, EC 2.3.1.9
   3-Oxohexadecanoyl-CoA + CoA -> Acetyl-CoA + Tetradecanoyl-CoA (n-C14:0CoA)  (cytosol)
   Genes: NP_790591.1 or NP_793296.1

12. NADH oxidase, EC 1.6.3.3
   H+ + NADH + O2 -> Hydrogen peroxide + NAD+  (cytosol)
   Genes: NP_792332.1 and NP_808694.1

13. Xylose isomerase, EC 5.3.1.5
   D-Fructose -> D-Glucose  (cytosol)
   Genes: NP_792799.1

14. Biomass reaction
   0.000215957 10-Formyltetrahydrofolate + 0.497466 L-Alanine + 0.000215957 S-Adenosyl-L-methionine + 0.286451 L-Arginine + 0.233442 L-Asparagine + 0.233442 L-Aspartate + 52.4155 ATP + 0.00504062 Calcium + 0.00504062 Chloride + 0.000557809 CoA + 9.68419e-05 Co2+ + 0.129292 CTP + 0.000686609 Cu2+ + 0.0886878 L-Cysteine + 0.0253397 DATP + 0.0261638 DCTP + 0.0261638 DGTP + 0.0253397 DTTP + 0.000215957 FAD + 0.00650293 Fe2+ + 0.00756142 Fe3+ + 0.254849 L-Glutamine + 0.254849 L-Glutamate + 0.59329 Glycine + 0.208303 GTP + 47.0666 H2O + 0.0917461 L-Histidine + 0.281354 L-Isoleucine + 0.189029 Potassium + 0.436303 L-Leucine + 0.332324 L-Lysine + 0.148832 L-Methionine + 0.00840103 Magnesium + 0.000215957 5,10-Methylenetetrahydrofolate + 0.000669178 Mn2+ + 9.68419e-05 Menaquinol 8 + 0.00177318 NAD+ + 0.000432883 NADP+ + 0.179414 L-Phenylalanine + 0.214074 L-Proline + 0.000215957 Pyridoxal 5'-phosphate + 0.000215957 Riboflavin + 0.208977 L-Serine + 0.004201 Sulfate + 0.000215957 5,6,7,8-Tetrahydrofolate + 0.000215957 Thiamine diphosphate + 0.245675 L-Threonine + 0.0550478 L-Tryptophan + 0.133541 L-Tyrosine + 0.0968419 Undecaprenyl-diphospho-N-acetylmuramoyl-(N-acetylglucosamine)-L-ala-D-glu-meso-2,6-diaminopimeloyl-D-ala-D-ala + 0.139553 UTP + 0.409798 L-Valine + 0.000330231 Zinc -> 52.2462 ADP + 52.2462 H+ + 52.242 Phosphate + 0.749462 Diphosphate  (cytosol)

Genes: NP_792754.1, NP_794014.1, NP_791517.1, NP_793922.1, NP_795056.1, NP_790591.1, NP_792954.1, NP_793296.1, NP_792332.1, NP_808694.1, NP_792799.1